# RNA processing > RNA modification > tRNA methylation > tRNA adenosine-methyltransferase (TRM13)

Organism: Utricularia gibba
Source: MapMan bin assignment (PLAZA 5.0)

Genes assigned to this bin (1):
- unitig_578.g16638

Identifier: 16.5.7.12
Parent bin: RNA processing > RNA modification > tRNA methylation
